A KEGG organism pathway
Organism: Protaetiibacter larvae (Prokaryotes > Bacteria > Actinomycetota > Protaetiibacter)
Projected from a reference pathway through KEGG orthologs, so not all of it need apply to this organism.

Reactions
* Cyclohexane-1-carboxylate => trans-4-Hydroxycyclohexanecarboxylate. Cyclohexane-1-carboxylate + 2 Reduced ferredoxin + Oxygen + 2 H+ <=> trans-4-Hydroxycyclohexanecarboxylate + 2 Oxidized ferredoxin + H2O (R13327, EC 1.14.15.40). Catalysed by 3-phenylpropionate/trans-cinnamate dioxygenase ferredoxin reductase component: FLP23_04760.
* Catechol => 2-Hydroxymuconate semialdehyde. Catechol + Oxygen <=> 2-Hydroxymuconate semialdehyde (R00816, EC 1.13.11.2). Catalysed by catechol 2,3-dioxygenase: FLP23_03395.
* 3-Oxoadipyl-CoA => Succinyl-CoA + Acetyl-CoA. Succinyl-CoA + Acetyl-CoA <=> CoA + 3-Oxoadipyl-CoA (R00829, EC 2.3.1.16). Catalysed by acetyl-CoA acyltransferase: FLP23_09210.
* 3-Oxopimeloyl-CoA => Glutaryl-CoA. 3-Oxopimeloyl-CoA + CoA <=> Glutaryl-CoA + Acetyl-CoA (R05586, EC 2.3.1.16). Catalysed by acetyl-CoA acyltransferase: FLP23_09210.
* Glutaryl-CoA => Crotonoyl-CoA. Glutaryl-CoA + Electron-transferring flavoprotein <=> Crotonoyl-CoA + Reduced electron-transferring flavoprotein + CO2 (R02488, EC 1.3.8.6). Catalysed by glutaryl-CoA dehydrogenase: FLP23_00350.
* Acetoacetyl-CoA => Acetyl-CoA. 2 Acetyl-CoA <=> CoA + Acetoacetyl-CoA (R00238, EC 2.3.1.16). Catalysed by acetyl-CoA acyltransferase: FLP23_09210.
* 3-Sulfocatechol => 2-Hydroxymuconate. 3-Sulfocatechol + Oxygen + H2O <=> 2-Hydroxymuconate + Sulfite (R07795, EC 1.13.11.2). Catalysed by catechol 2,3-dioxygenase: FLP23_03395.

The pathway described above: Benzoate degradation - Protaetiibacter larvae
KEGG pathway lyk00362
Class: Metabolism > Xenobiotics biodegradation and metabolism
